Glutathione biosynthesis in Defluviicoccus vanus

Class: Sulfur metabolism. Proteins placed by automatic annotation (unreviewed entries).

Sub-pathway: glutathione from L-cysteine and L-glutamate
Step 2 of 2: glutathione synthase (EC 6.3.2.3). Genes: gshB (HQ394_08375, A0A7H1N0U3)
  gamma-L-glutamyl-L-cysteine + glycine + ATP = glutathione + ADP + phosphate + H(+) [RHEA:13557]
